A KEGG organism pathway
Organism: Apis cerana (Asiatic honeybee) (Eukaryotes > Animals > Insects > Hymenoptera)
Genes are placed on KEGG's reference pathway by orthology. The organism may not use every step.

[Interactions and regulation (reference wiring, genes placed by orthology)]
* ptc inhibits smo.
* hh binds 107995960 [BOI].
* hh activates ptc by binding.
* 107995960 [BOI] binds ptc.
* Su(fu) binds ci.
* cos binds ci, fu, Pka-C1/108002429 [PKA], gish/108000939 [CSNK1A] and 108000569 [GSK3B].
* 108000569 [GSK3B] activates ci by phosphorylation.
* gish/108000939 [CSNK1A] activates ci by phosphorylation.
* Pka-C1/108002429 [PKA] activates ci by phosphorylation.
* Smurf activates ptc.
* fu inhibits Su(fu).
* fu activates cos and ci by phosphorylation.
* Su(fu) inhibits ci.
* cos binds smo.
* gish/108000939 [CSNK1A] activates smo by phosphorylation.
* Pka-C1/108002429 [PKA] activates smo by phosphorylation.
* Gprk2 activates smo by phosphorylation.
* The complex of slmb + Cul1 + SkpA + Roc1a ubiquitinates ci.
* ci represses expression of rdx/107998979 [SPOP], ptc, 108000002 [BMP4] and 107993540 [EN]/107993547 [EN].
* The complex of Cul3 + rdx/107998979 [SPOP] ubiquitinates ci.
* ci induces expression of rdx/107998979 [SPOP], ptc, 108000002 [BMP4] and 107993540 [EN]/107993547 [EN].

[Genes]
* ptc (108001413): protein patched isoform X1 [K06225]
* smo (107998235): protein smoothened [K06226]
* cos (107993269): kinesin-like protein costa [K06227]
* fu (108002652): serine/threonine-protein kinase fused isoform X1 [K06228; EC 2.7.11.1]
* 108002429: cAMP-dependent protein kinase catalytic subunit 1-like [K04345; EC 2.7.11.11]
* Pka-C1 (107997548): cAMP-dependent protein kinase catalytic subunit 1 [K04345; EC 2.7.11.11]
* 108000939: casein kinase I [K08957; EC 2.7.11.1]
* gish (108002826): casein kinase I isoform X1 [K08958; EC 2.7.11.1]
* 108000569: glycogen synthase kinase-3 beta-like isoform X8 [K03083; EC 2.7.11.26]
* ci (108000095): transcriptional activator cubitus interruptus-like isoform X1 [K16799]
* Su(fu) (108002700): suppressor of fused homolog [K06229]
* slmb (107996315): beta-TrCP isoform X1 [K03362]
* Cul1 (107999909): cullin-1 [K03347]
* SkpA (108002799): S-phase kinase-associated protein 1 isoform X1 [K03094]
* Roc1a (107996873): RING-box protein 1A [K03868; EC 2.3.2.32]
* rdx (108000731): speckle-type POZ protein isoform X1 [K10523]
* 107998979: protein roadkill isoform X1 [K10523]
* 108000002: protein decapentaplegic [K04662]
* 107993540: segmentation polarity homeobox protein engrailed-like [K09319]
* 107993547: homeobox protein invected-like isoform X2 [K09319]
* hh (108003950): sonic hedgehog protein A [K06224]
* rasp (108001139): protein-cysteine N-palmitoyltransferase Rasp [K24678; EC 2.3.1.-]
* 107996642: protein dispatched [K24680]
* 107995960: interference hedgehog isoform X4 [K20245]
* Smurf (107997770): E3 ubiquitin-protein ligase SMURF1 isoform X1 [K04678; EC 2.3.2.26]
* Gprk2 (107997984): G protein-coupled receptor kinase 2 isoform X1 [K08291; EC 2.7.11.16]
* Cul3 (107995934): cullin-3 [K03869]

This pathway is Hedgehog signaling pathway - fly - Apis cerana (Asiatic honeybee).
KEGG pathway acer04341
Class: Environmental Information Processing > Signal transduction

Hedgehog (Hh) signaling plays essential roles in embryonic development and adult tissue homeostasis. It is first elucidated by genetic studies in Drosophila and the core of the Hh signaling pathway is conserved in evolution. The Hh signaling components include an important complex composed of Cos2, Fu, SuFu and Ci. In the absence of Hh, Ptc inhibits Smo and the complex promotes the formation of the Ci's repressor form CiR. In the presentation of Hh, binding Hh to Ptc relieves Smo repression, which results in Ci's activation and then the increased transcription of Hh target genes in the nucleus.
